One subsystem of Gut microbiome atlas model msp_0767, a genome-scale metabolic model of unclassified Tyzzerella (metagenomic species pangenome msp_0767): 5 reactions.
The model file names no subsystems; reactions are grouped by the subsystem or pathway that their identifiers have in BiGG, VMH, KEGG or MetaCyc, so a group may be only a fragment of its pathway.

reaction | equation | compartment | EC | gene rule | PMID
3'-Phospho-5'-adenylyl sulfate 3'(2')-phosphohydrolase | H2O + 3-phosphoadenylylsulfate → Phosphate + H+ + APS | cytosol | 3.1.3.7 | - | -
AMP,sulfite:(FAD) oxidoreductase | APS + FADH2 → FAD + AMP + Sulfite | cytosol | 1.8.99.2 | - | -
hydrogen-sulfide:NADP+ oxidoreductase | 3 NADPH + 4 H+ + Sulfite → 3 H2O + 3 NADP + H2S | cytosol | 1.8.1.2, 1.8.2.2 | - | -
Hydrogen-sulfide:ferredoxin oxidoreductase | 6 H+ + Sulfite + 6 Reducedferredoxin → 3 H2O + H2S + 6 Oxidizedferredoxin | cytosol | 1.8.7.1 | - | -
Sulfur:oxygen oxidoreductase | H2O + O2 + S → H+ + Sulfite | cytosol | 1.13.11.18 | - | -

Subsystem: Sulfur metabolism